Organism: Cryobacterium serini. Proteins placed by automatic annotation (unreviewed entries).

Sub-pathway: iminoaspartate from L-aspartate (oxidase route)
Step 1 of 1: L-aspartate oxidase (EC 1.4.3.16). Genes: nadB (E3T51_11210, A0A4R9BL89)
  L-aspartate + O2 = iminosuccinate + H2O2 [RHEA:25876]

Sub-pathway: nicotinate D-ribonucleotide from nicotinate
Step 1 of 1: nicotinate phosphoribosyltransferase (EC 6.3.4.21). Genes: E3T51_11090 (A0A4R9BLU2)
  5-phospho-alpha-D-ribose 1-diphosphate + nicotinate + ATP + H2O = nicotinate beta-D-ribonucleotide + ADP + phosphate + diphosphate [RHEA:36163]

Sub-pathway: quinolinate from L-kynurenine
Step 2 of 3: kynureninase (EC 3.7.1.3). Genes: E3T51_05355 (A0A4R9BSS2)
  3-hydroxy-L-kynurenine + H2O = 3-hydroxyanthranilate + L-alanine + H(+) [RHEA:25143]
  L-kynurenine + H2O = anthranilate + L-alanine + H(+) [RHEA:16813]

Sub-pathway: quinolinate from iminoaspartate
Step 1 of 1: quinolinate synthase (EC 2.5.1.72). Genes: nadA (E3T51_11205, A0A4R9BLR4)
  iminosuccinate + dihydroxyacetone phosphate = quinolinate + phosphate + 2 H2O + H(+) [RHEA:25888]

Sub-pathway: nicotinate D-ribonucleotide from quinolinate
Step 1 of 1: nicotinate-nucleotide diphosphorylase (carboxylating) (EC 2.4.2.19). Genes: E3T51_11215 (A0A4R9BLU0)
  nicotinate beta-D-ribonucleotide + CO2 + diphosphate = quinolinate + 5-phospho-alpha-D-ribose 1-diphosphate + 2 H(+) [RHEA:12733]

Sub-pathway: deamido-NAD(+) from nicotinate D-ribonucleotide
Step 1 of 1: nicotinate-nucleotide adenylyltransferase (EC 2.7.7.18). Genes: nadD (E3T51_06755, A0A4R9BSN3)
  nicotinate beta-D-ribonucleotide + ATP + H(+) = deamido-NAD(+) + diphosphate [RHEA:22860]

Sub-pathway: NAD(+) from deamido-NAD(+) (ammonia route)
Step 1 of 1: NAD(+) synthase (EC 6.3.1.5). Genes: nadE (E3T51_06355, A0A4R9BSH2)
  deamido-NAD(+) + NH4(+) + ATP = AMP + diphosphate + NAD(+) + H(+) [RHEA:21188]

Pathway: NAD(+) biosynthesis (cofactor biosynthesis) in Cryobacterium serini.
